Protein biosynthesis > ribosome biogenesis > large ribosomal subunit (LSU) > LSU processome > pre-60S ribosomal subunit nuclear assembly > assembly factor (NOP16)
Malus domestica, MapMan bin assignment (PLAZA 5.0)

Identifier: 17.1.2.2.1.6
Parent bin: Protein biosynthesis > ribosome biogenesis > large ribosomal subunit (LSU) > LSU processome > pre-60S ribosomal subunit nuclear assembly

Genes assigned to this bin (3):
- MD05G1198200
- MD03G1286500
- MD11G1313700
